Nucleotide Metabolism in Desulfovibrio africanus str Walvis Bay
Subsystem of EMBL GEMs Desulfovibrio africanus str Walvis Bay, a genome-scale metabolic model of Desulfovibrio africanus str Walvis Bay. It holds 5 reactions and 5 genes.
The model file names no subsystems; reactions are grouped by the subsystem or pathway that their identifiers have in BiGG, VMH, KEGG or MetaCyc, so a group may be only a fragment of its pathway.

1. Adenylate kinase (Inorganic triphosphate) (ADK2), EC 2.7.4.3
   AMP + Inorganic triphosphate <-> ADP + Diphosphate  (cytosol)
   Genes: WP_014260760.1

2. CMP deaminase (CMPDAi), EC 3.5.4.12
   CMP + H+ + H2O -> Ammonium + UMP  (cytosol)
   Genes: WP_014260376.1

3. CTP synthase  NH3 (CTPS1), EC 6.3.4.2
   ATP + Ammonium + UTP -> ADP + CTP + 2 H+ + Phosphate  (cytosol)
   Genes: WP_014261105.1

4. Nicotinamide adenine dinucleotide phosphate cyclase (NADPC)
   NADP+ -> NMN + 3',5'-cyclic adenosine monophosphate-2'-phosphate  (cytosol)
   Genes: WP_014259132.1 or WP_014261080.1

5. 3',5'-cyclic adenylate-2'-phosphate 2'-phosphatase (CAMPP)
   H2O + 3',5'-cyclic adenosine monophosphate-2'-phosphate -> CAMP + H+ + Phosphate  (cytosol)

Genes: WP_014260760.1, WP_014260376.1, WP_014261105.1, WP_014259132.1, WP_014261080.1